Organism: Cloacibacillus porcorum. Proteins placed by automatic annotation (unreviewed entries).

Member: phenylacetate--CoA ligase (EC 6.2.1.30). Genes: BED41_14125 (A0A1B2I9T5)
  2-phenylacetate + ATP + CoA = phenylacetyl-CoA + AMP + diphosphate [RHEA:20956]

Pathway: phenylacetate degradation (aromatic compound metabolism) in Cloacibacillus porcorum.
